# Protein translocation > chloroplast > outer envelope TOC translocation system > receptor GTPase (Toc90/120/132/159)

Organism: Solanum lycopersicum
Source: MapMan bin assignment (MapMan store resource 539)

Genes assigned to this bin (5):
- LOC101248612 (translocase of chloroplast 159, chloroplastic)
- LOC101258595 (translocase of chloroplast 159, chloroplastic)
- Solyc01g111240
- Solyc07g007650
- Solyc11g043010

Identifier: 23.1.2.2
Parent bin: Protein translocation > chloroplast > outer envelope TOC translocation system
